Neomycin, kanamycin and gentamicin biosynthesis - Nipponia nippon (crested ibis)
KEGG pathway nni00524
Organism: Nipponia nippon (crested ibis) (Eukaryotes > Animals > Birds > other Neoaves)
Genes are placed on KEGG's reference pathway by orthology. The organism may not use every step.
Class: Metabolism > Biosynthesis of other secondary metabolites

Reactions:
  D-Glucose => D-Glucose 6-phosphate. ATP + D-Glucose <=> ADP + D-Glucose 6-phosphate (R00299, EC 2.7.1.1, 2.7.1.2). Catalysed by hexokinase: HKDC1 (104013489), HK1 (104013490), HK2 (104017587), HK3 (104018992); glucokinase: GCK (104022603).
